(R)-pantothenate biosynthesis in Vibrio aquimaris

Class: Cofactor biosynthesis. Proteins placed by automatic annotation (unreviewed entries).

Sub-pathway: (R)-pantoate from 3-methyl-2-oxobutanoate
Step 1 of 2: 3-methyl-2-oxobutanoate hydroxymethyltransferase (EC 2.1.2.11). Genes: panB (FIV01_12280, A0A5P9CLP1)
  (6R)-5,10-methylene-5,6,7,8-tetrahydrofolate + 3-methyl-2-oxobutanoate + H2O = 2-dehydropantoate + (6S)-5,6,7,8-tetrahydrofolate [RHEA:11824]
Step 2 of 2: 2-dehydropantoate 2-reductase (EC 1.1.1.169). Genes: panE (FIV01_11495, A0A5P9CLF9)
  (R)-pantoate + NADP(+) = 2-dehydropantoate + NADPH + H(+) [RHEA:16233]

Sub-pathway: (R)-pantothenate from (R)-pantoate and beta-alanine
Step 1 of 1: pantoate--beta-alanine ligase (AMP-forming) (EC 6.3.2.1). Genes: panC (FIV01_12285, A0A5P9CLN6)
  (R)-pantoate + beta-alanine + ATP = (R)-pantothenate + AMP + diphosphate + H(+) [RHEA:10912]
